CTP biosynthesis via de novo pathway in Novosphingobium pentaromativorans US6-1

Class: Pyrimidine metabolism. Proteins placed by automatic annotation (unreviewed entries).

Sub-pathway: UDP from UMP (UMPK route)
Step 1 of 1: UMP kinase (EC 2.7.4.22). Genes: pyrH (NSU_2891, G6EEX0)
  UMP + ATP = UDP + ADP [RHEA:24400]

Sub-pathway: CTP from UDP
Step 2 of 2: CTP synthase (glutamine hydrolyzing) (EC 6.3.4.2). Genes: pyrG (NSU_4228, G6EIQ7)
  UTP + L-glutamine + ATP + H2O = CTP + L-glutamate + ADP + phosphate + 2 H(+) [RHEA:26426]
  L-glutamine + H2O = L-glutamate + NH4(+) [RHEA:15889]
  UTP + NH4(+) + ATP = CTP + ADP + phosphate + 2 H(+) [RHEA:16597]
